Organism: Danio rerio

Ligands in cell-cell communication lists:
1. adipoqa: listed by CellChatDB; ADIPONECTIN signalling; secreted signaling; PMID 21284979
2. adipoqb: listed by CellChatDB; ADIPONECTIN signalling; secreted signaling; PMID 21284979

Receptor: adipor1b